# Riboflavin metabolism - Lates calcarifer (barramundi perch)
KEGG pathway lcf00740
Organism: Lates calcarifer (barramundi perch) (Eukaryotes > Animals > Fishes > other Teleostei)
Projected from a reference pathway through KEGG orthologs, so not all of it need apply to this organism.
Class: Metabolism > Metabolism of cofactors and vitamins

Reactions
Riboflavin => FMN. ATP + Riboflavin <=> ADP + FMN (R00549, EC 2.7.1.26). Catalysed by riboflavin kinase: rfk (108878090).
FMN => FAD. ATP + FMN <=> Diphosphate + FAD (R00161, EC 2.7.7.2). Catalysed by FAD synthetase: flad1 (108885950).
FMN => Riboflavin. FMN + H2O <=> Riboflavin + Orthophosphate (R00548, EC 3.1.3.2). Catalysed by tartrate-resistant acid phosphatase type 5: acp5a (108875734), acp5b (108898762); low molecular weight phosphotyrosine protein phosphatase: acp1 (108895666); lysosomal acid phosphatase: acp2 (108900633).
Riboflavin => Reduced riboflavin. Reduced riboflavin + NADP+ <=> Riboflavin + NADPH + H+ (R05707, EC 1.5.1.30). Catalysed by biliverdin reductase / flavin reductase: blvrb (108876241).
FAD => FMN. FAD + H2O <=> AMP + FMN (R00160, EC 3.6.1.9). Catalysed by ectonucleotide pyrophosphatase/phosphodiesterase family member 1/3: enpp1 (108873497), 108887580.
FAD => FADH2. FAD + NADPH + H+ <=> FADH2 + NADP+ (R09520, EC 1.5.1.30). Catalysed by biliverdin reductase / flavin reductase: blvrb.
